A KEGG organism pathway
Organism: Chlorobaculum limnaeum (Prokaryotes > Bacteria > Chlorobiota > Chlorobaculum)
The steps and any description are KEGG's general ones. This genome's genes are matched to them by orthology.

[Reactions]
  2,4-Diamino-6-nitrotoluene <=> 2,4-Diamino-6-hydroxylaminotoluene (R08034, EC 1.12.99.6). Catalysed by hydrogenase large subunit: BIU88_07235; hydrogenase small subunit: BIU88_07240.
  2,4-Diamino-6-hydroxylaminotoluene <=> 2,4,6-Triaminotoluene (R08035, EC 1.8.1.22). Catalysed by dissimilatory sulfite reductase alpha subunit: BIU88_06840; dissimilatory sulfite reductase beta subunit: BIU88_06835, BIU88_11280; dissimilatory sulfite reductase flavoprotein subunit: BIU88_11275, BIU88_06830.

Name of this pathway: Nitrotoluene degradation - Chlorobaculum limnaeum
KEGG pathway clz00633
Class: Metabolism > Xenobiotics biodegradation and metabolism
